Pyrimidine metabolism in Streptomyces viridochromogenes DSM 40736
Subsystem of EMBL GEMs Streptomyces viridochromogenes DSM 40736, a genome-scale metabolic model of Streptomyces viridochromogenes DSM 40736. It holds 4 reactions and 3 genes.
The model file names no subsystems; reactions are grouped by the subsystem or pathway that their identifiers have in BiGG, VMH, KEGG or MetaCyc, so a group may be only a fragment of its pathway.

1. DCTP deaminase (DCTPD2), EC 3.5.4.13
   CTP + H+ + H2O → Ammonium + UTP  (cytosol)
   Genes: WP_003991754.1

2. ITP:cytidine 5'-phosphotransferase (ITCY), EC 2.7.1.48
   Cytidine + ITP → CMP + H+ + IDP  (cytosol)
   Genes: WP_003994986.1

3. Thymidylate synthase (FAD dependent) (TMDS3), EC 2.1.1.148
   DUMP + H+ + 5,10-Methylenetetrahydrofolate + NADPH → DTMP + NADP+ + 5,6,7,8-Tetrahydrofolate  (cytosol)
   Genes: WP_003992103.1

4. Uridine kinase (ITP:Uridine) (URIK3), EC 2.7.1.48
   ITP + Uridine → H+ + IDP + UMP  (cytosol)
   Genes: WP_003994986.1

Genes: WP_003991754.1, WP_003994986.1, WP_003992103.1